Phosphatidylethanolamine biosynthesis in Polynucleobacter meluiroseus

Class: Phospholipid metabolism. Proteins placed by automatic annotation (unreviewed entries).

Sub-pathway: phosphatidylethanolamine from CDP-diacylglycerol
Step 2 of 2: phosphatidylserine decarboxylase (EC 4.1.1.65). Genes: psd (SAMN06295945_0760, A0A240E0P3)
  a 1,2-diacyl-sn-glycero-3-phospho-L-serine + H(+) = a 1,2-diacyl-sn-glycero-3-phosphoethanolamine + CO2 [RHEA:20828]
